One subsystem of EMBL GEMs Nocardia takedensis NBRC 100417, a genome-scale metabolic model of Nocardia takedensis NBRC 100417: 16 reactions and 14 genes.
The model file names no subsystems; reactions are grouped by the subsystem or pathway that their identifiers have in BiGG, VMH, KEGG or MetaCyc, so a group may be only a fragment of its pathway.

1. Homoserine O trans acetylase, EC 2.3.1.31
   Acetyl-CoA + L-Homoserine <-> Coenzyme A + O Acetyl L homoserine  (cytosol)
   Genes: WP_083911163.1

2. O acetylhomoserine  thiol  lyase, EC 2.5.1.49
   Hydrogen sulfide + O Acetyl L homoserine -> Acetate + H+ + L-Homocysteine  (cytosol)

3. Adenosylhomocysteinase, EC 3.3.1.1
   S-Adenosyl-L-homocysteine + H2O <-> Adenosine + L-Homocysteine  (cytosol)
   Genes: WP_040709490.1

4. Cystathionine beta synthase, EC 4.2.1.22
   L-Homocysteine + L-Serine -> L-Cystathionine + H2O  (cytosol)
   Genes: WP_040709808.1 or WP_040709902.1

5. Cystathionine b-lyase, EC 4.4.1.8
   L-Cystathionine + H2O -> L-Homocysteine + Ammonium + Pyruvate  (cytosol)
   Genes: WP_051029337.1

6. Homocysteine S-methyltransferase, EC 2.1.1.10
   S-Adenosyl-L-methionine + L-Homocysteine -> S-Adenosyl-L-homocysteine + H+ + L-Methionine  (cytosol)
   Genes: WP_040710534.1 or WP_051029012.1

7. Cytosine 5 methyltransferase, EC 2.1.1.37
   S-Adenosyl-L-methionine + Cytosine <-> S-Adenosyl-L-homocysteine + H+ + 5-Methylcytosine  (cytosol)

8. Methionine adenosyltransferase, EC 2.5.1.6
   ATP + H2O + L-Methionine -> S-Adenosyl-L-methionine + Phosphate + Diphosphate  (cytosol)
   Genes: WP_083911450.1

9. Methionine oxidation (spontaneous)
   Hydrogen peroxide + L-Methionine -> H2O + L-Methionine Sulfoxide  (cytosol)
   Genes: none (spontaneous)

10. L-methionine-S-oxide reductase, EC 1.8.4.14
   L-Methionine Sulfoxide + Reduced thioredoxin -> H2O + L-Methionine + Oxidized thioredoxin  (cytosol)
   Genes: WP_040710243.1 or WP_040710245.1

11. Methionine oxidation 2 (spontaneous)
   Hydrogen peroxide + L-Methionine -> H2O + L-methionine-R-sulfoxide  (cytosol)
   Genes: none (spontaneous)

12. L-methionine-R-sulfoxide reductase, EC 1.8.4.14
   L-methionine-R-sulfoxide + Reduced thioredoxin -> H2O + L-Methionine + Oxidized thioredoxin  (cytosol)
   Genes: WP_040710181.1 or WP_040710245.1

13. Methionine synthase, EC 2.1.1.13
   5-Methyltetrahydrofolate + L-Homocysteine -> H+ + L-Methionine + 5,6,7,8-Tetrahydrofolate  (cytosol)
   Genes: WP_040708031.1 or WP_051029012.1

14. Homoserine O-succinyltransferase, EC 2.3.1.46
   L-Homoserine + Succinyl-CoA -> Coenzyme A + O-Succinyl-L-homoserine  (cytosol)

15. O-succinylhomoserine lyase (L-cysteine), EC 2.5.1.48
   L-Cysteine + O-Succinyl-L-homoserine -> L-Cystathionine + H+ + Succinate  (cytosol)
   Genes: WP_040709804.1 and WP_040710791.1

16. O succinylhomoserine lyase  elimination   reversible, EC 4.2.99.9
   H2O + O-Succinyl-L-homoserine -> 2-Oxobutanoate + H+ + Ammonium + Succinate  (cytosol)
   Genes: WP_040709804.1 and WP_040710791.1

Subsystem: Methionine Metabolism